L-phenylalanine biosynthesis III (cytosolic, plants)

Organism: Zea mays Oh7B
Source: MaizeGDB_E2P2_Oh7B E2P2 pathway table (computationally predicted pathway/genome database)

Identifier: PWY-7432
Pathway class: L-phenylalanine Biosynthesis
Evidence in the reference record: computational

Summary (from the reference record of this pathway):
Phenylalanine is one of the three proteinogenic aromatic amino acids produced only in plants and microorganisms which represents a central metabolite to which a major portion (~30%) of the carbon flux from photosynthesis is being directed [PMID 22554242]. Moreover, L-phenylalanine is precursor for a plethora of compounds which have been shown to be involved in plant defense (flavonoids - [PMID 11743081, 22404468]), signaling and protection (isoflavonoids - [PMID 12644640, 20921162]), reproduction (phenylpropanoids and volatiles - [PMID 20035037]) and general plant fitness (e.g. vitamin E - vitamin E biosynthesis (tocopherols); plastoquinone - plastoquinol-9 biosynthesis I; suberin - suberin monomers biosynthesis). The biosynthesis of L-phenylalanine has been known to comprise two major pathways, the pathway in plants via L-arogenate [PMID 20215586, 17726025] and the pathway via 2-oxo-3-phenylpropanoate utilized in microbes [PMID 15753077]. The plant pathway has been claimed to occur exclusively in plastids (reviewed in [PMID 22554242]). However, this all-plastidal paradigm was challenged when a cytosolic aromatic amino acid transaminase (PPY-AT) was detected in Petunia x hybrida which significantly contributed to the cellular L-phenylalanine biosynthesis. The PPY-AT was shown to exhibit an unusual substrate preference for L-tyrosine as amino donor and 2-oxo-3-phenylpropanoate as substrate forming L-phenylalanine and 4-hydroxyphenylpyruvate. Although PPY-AT also could utilize L-glutamate for L-phenylalanine formation the catalytic efficiency was clearly lower. The tyrosine:phenylpyruvate aminotransferase also catalyzed the corresponding reverse reactions with both co-substrates, i.e. 4-hydroxyphenylpyruvate and 2-oxoglutarate, respectively but with considerably less activity. The new cytosolic aromatic amino acid transaminase step was discussed as mediator for the interconnection of L-tyrosine catabolismus and L-phenylalanine anabolismus which will add another level of complexity to L-phenylalanine metabolism in plants [PMID 24270997]. The exactly same forward and reverse reactions were also carried out by a Cucumis melo aromatic amino acid transaminase [PMID 24270997] which had been previously reported to be involved in the formation of L-phenylalanine-derived volatiles in melon [PMID 20065117]. The generated 4-hydroxyphenylpyruvate produced in the forward reaction with 2-oxo-3-phenylpropanoate and L-tyrosine has been proposed to be involved in the formation of homogentisate which in turn for example feeds into vitamin E (tocopherols and tocotrienols) biosynthesis (e.g. vitamin E biosynthesis (tocotrienols)) [PMID 24270997]. The preceding enzymatic step in the pathway converting prephenate to 2-oxo-3-phenylpropanoate catalyzed by prephenyl dehydratase (PDT) remains to be elucidated although the catalytic activity was observed in extracts from Petunia petals [PMID 24270997].

Reaction steps:
1. H+ + prephenate => 3-phenyl-2-oxopropanoate + H2O + CO2 (EC 4.2.1.51; PREPHENATEDEHYDRAT-RXN)
   enzyme: prephenate dehydratase, encoded by Zm00038ab013690, Zm00038ab330280, Zm00038ab413920
2. L-phenylalanine + 2-oxoglutarate <=> 3-phenyl-2-oxopropanoate + L-glutamate (EC 2.6.1.57; PHEAMINOTRANS-RXN)
   no enzyme is linked to this step in the database
   follows step 3
3. L-tyrosine + 3-phenyl-2-oxopropanoate <=> 3-(4-hydroxyphenyl)pyruvate + L-phenylalanine (EC 2.6.1.57; RXN-15200)
   no enzyme is linked to this step in the database
   follows step 1
4. 3-(4-hydroxyphenyl)pyruvate + dioxygen => CO2 + homogentisate (EC 1.13.11.27; 4-HYDROXYPHENYLPYRUVATE-DIOXYGENASE-RXN)
   enzyme: 4-hydroxyphenylpyruvate dioxygenase, encoded by Zm00038ab237460, Zm00038ab311790

Genes (5): Zm00038ab013690, Zm00038ab330280, Zm00038ab413920, Zm00038ab237460, Zm00038ab311790
